Biotin biosynthesis in Sporosarcina ureilytica

Class: Cofactor biosynthesis. Proteins placed by automatic annotation (unreviewed entries).

Sub-pathway: 7,8-diaminononanoate from 8-amino-7-oxononanoate (SAM route)
Step 1 of 1: adenosylmethionine--8-amino-7-oxononanoate transaminase (EC 2.6.1.62). Genes: bioA (BI350_00125, A0A1D8JJV8)
  (8S)-8-amino-7-oxononanoate + S-adenosyl-L-methionine = S-adenosyl-4-methylsulfanyl-2-oxobutanoate + (7R,8S)-7,8-diammoniononanoate [RHEA:16861]

Sub-pathway: biotin from 7,8-diaminononanoate
Step 1 of 2: dethiobiotin synthase (EC 6.3.3.3). Genes: bioD (BI350_00130, A0A1D8JBW9)
  (7R,8S)-7,8-diammoniononanoate + CO2 + ATP = (4R,5S)-dethiobiotin + ADP + phosphate + 3 H(+) [RHEA:15805]
Step 2 of 2: biotin synthase (EC 2.8.1.6). Genes: bioB (BI350_01940, A0A1D8JCP8)
  (4R,5S)-dethiobiotin + (sulfur carrier)-SH + 2 reduced [2Fe-2S]-[ferredoxin] + 2 S-adenosyl-L-methionine = (sulfur carrier)-H + biotin + 2 5'-deoxyadenosine + 2 L-methionine + 2 oxidized [2Fe-2S]-[ferredoxin] [RHEA:22060]

Not placed at a step:
Member: 8-amino-7-oxononanoate synthase (EC 2.3.1.47). Genes: BI350_03180 (A0A1D8JDC1)
  6-carboxyhexanoyl-[ACP] + L-alanine + H(+) = (8S)-8-amino-7-oxononanoate + holo-[ACP] + CO2 [RHEA:42288]
